A KEGG organism pathway
Organism: Pseudoxanthomonas japonensis (Prokaryotes > Bacteria > other Gammaproteobacteria > Pseudoxanthomonas)
Derived from the reference map by orthology, which does not show that the pathway is active here.
Only part of this genome's gene assignments is listed here.

Reactions:
Nitrite => Nitric oxide. Nitric oxide + H2O + Ferricytochrome c <=> Nitrite + Ferrocytochrome c + H+ (R00783, EC 1.7.2.1). Catalysed by nitrite reductase (NO-forming): nirK (LAG73_07835).
Nitrite => Nitric oxide. Nitric oxide + H2O + Oxidized azurin <=> Nitrite + Reduced azurin + H+ (R00785, EC 1.7.2.1). Catalysed by nitrite reductase (NO-forming): nirK.
Nitric oxide => Nitrous oxide. 2 Nitric oxide + 2 Ferrocytochrome c + 2 H+ <=> Nitrous oxide + 2 Ferricytochrome c + H2O (R00294, EC 1.7.2.5). Catalysed by nitric oxide reductase subunit B: LAG73_07765.
Nitrate <=> Nitrite. Nitrite + Acceptor + H2O <=> Nitrate + Reduced acceptor (R00798, EC 1.7.99.-). Catalysed by nitrate reductase (cytochrome): napA (LAG73_07725).
Nitrate => Nitrite. 2 Ferrocytochrome + Nitrate <=> 2 Ferricytochrome + Nitrite + H2O (R03071, EC 1.9.6.1). Catalysed by nitrate reductase (cytochrome): napA.
Ammonia => L-Glutamine. ATP + L-Glutamate + Ammonia <=> ADP + Orthophosphate + L-Glutamine (R00253, EC 6.3.1.2). Catalysed by glutamine synthetase: LAG73_10830, LAG73_10840, glnA (LAG73_18500).
L-Glutamate <=> Ammonia. L-Glutamate + NAD+ + H2O <=> 2-Oxoglutarate + Ammonia + NADH + H+ (R00243, EC 1.4.1.2). Catalysed by glutamate dehydrogenase: LAG73_06365.
L-Glutamate <=> Ammonia. L-Glutamate + NADP+ + H2O <=> 2-Oxoglutarate + Ammonia + NADPH + H+ (R00248, EC 1.4.1.13). Catalysed by glutamate synthase (NADPH) large chain: gltB (LAG73_18045); glutamate synthase (NADPH) small chain: LAG73_18040.
L-Glutamine => L-Glutamate. 2 L-Glutamate + NADP+ <=> L-Glutamine + 2-Oxoglutarate + NADPH + H+ (R00114, EC 1.4.1.13). Catalysed by glutamate synthase (NADPH) large chain: gltB; glutamate synthase (NADPH) small chain: LAG73_18040.
CO2 => HCO3-. HCO3- + H+ <=> CO2 + H2O (R10092, EC 4.2.1.1). Catalysed by carbonic anhydrase: can (LAG73_06435).
2-Nitropropane => Nitrite. Ethylnitronate + Oxygen + Reduced FMN <=> Acetaldehyde + Nitrite + FMN + H2O (R00025, EC 1.13.12.16). Catalysed by nitronate monooxygenase: LAG73_10455.

Name of this pathway: Nitrogen metabolism - Pseudoxanthomonas japonensis
KEGG pathway pjp00910
Class: Metabolism > Energy metabolism

The biological process of the nitrogen cycle is a complex interplay among different microorganisms catalyzing different reactions, where nitrogen is found in various oxidation states ranging from +5 in nitrate to -3 in ammonia. The core nitrogen cycle involves four reduction pathways and two oxidation pathways. Nitrogen fixation is the process of reducing atmospheric molecular nitrogen to ammonia, a biologically useful reduced form incorporated into amino acids and other vital compounds. The ability of fixing atmospheric nitrogen by the nitrogenase enzyme complex is present in restricted prokaryotes (diazotrophs). The other reduction pathways are assimilatory nitrate reduction and dissimilatory nitrate reduction both for conversion to ammonia, and denitrification. Denitrification is a respiration in which nitrate or nitrite is reduced as a terminal electron acceptor under low oxygen or anoxic conditions, producing gaseous nitrogen compounds (N2, NO and N2O) to the atmosphere. The two oxidation pathways are nitrification and anaerobic ammonium oxidation (anammox). Nitrification is the oxidation of ammonia (NH3) with oxygen into nitrite followed by the oxidation of nitrite into nitrate. The first step is performed by ammonia-oxidizing microorganisms (e.g., Nitrosomonas and Nitrosococcus) and the second step by nitrite-oxidizing microorganisms (e.g., Nitrobacter). Anammox is a biochemical process of oxidizing ammonium (NH4+) into dinitrogen gas (N2) using nitrite as an electron acceptor. It occurs in the anammoxosome, a membrane bound compartment inside the cytoplasm, of anammox bacteria (e.g., Planctomycetes).
